A KEGG organism pathway
Organism: Sphingomonas nostoxanthinifaciens (Prokaryotes > Bacteria > Alphaproteobacteria > Sphingomonas)
Projected from a reference pathway through KEGG orthologs, so not all of it need apply to this organism.
Only part of this genome's gene assignments is listed here.

Reactions
* 2-Hydroxy-5-methyl-cis,cis-muconate <=> 2-Oxo-5-methyl-cis-muconate (R05389, EC 5.3.2.6). Catalysed by 4-oxalocrotonate tautomerase: K8P63_07740.

The pathway described above: Xylene degradation - Sphingomonas nostoxanthinifaciens
KEGG pathway snos00622
Class: Metabolism > Xenobiotics biodegradation and metabolism
